Hypericibacter-adhaerens (paromita98/RECONSTRUCTION-OF-GENOME-SCALE-METABOLIC-MODEL): LNT-DEGRADATION
Organism: Hypericibacter adhaerens
7 reactions and 42 genes.

1. ATP phosphohydrolase (disaccharide-importing) (rxn05598_c0), EC 3.6.3.18, 7.5.2.2
   H2O [cytosol] + ATP [cytosol] + LACT [extracellular space] => Phosphate [cytosol] + H+ [cytosol] + ADP [cytosol] + LACT [cytosol]
   Genes: NZ_CP042582_1_1174458_1175522 or NZ_CP042582_1_1185364_1184279 or NZ_CP042582_1_1211355_1210357 or NZ_CP042582_1_1493488_1494378 or NZ_CP042582_1_1601578_1600607 or NZ_CP042582_1_1942271_1943182 or NZ_CP042582_1_2163517_2164590 or NZ_CP042582_1_2177406_2176552 or NZ_CP042582_1_2459919_2458933 or NZ_CP042582_1_2661545_2660535 or NZ_CP042582_1_2958098_2959105 or NZ_CP042582_1_3145321_3144344 or NZ_CP042582_1_3160685_3159648 or NZ_CP042582_1_3239736_3238669 or NZ_CP042582_1_3240836_3239769 or NZ_CP042582_1_3304125_3303001 or NZ_CP042582_1_3392288_3391293 or NZ_CP042582_1_3393399_3392467 or NZ_CP042582_1_3529619_3528546 or NZ_CP042582_1_4065509_4064541 or NZ_CP042582_1_4120733_4121842 or NZ_CP042582_1_4178393_4179442 or NZ_CP042582_1_4565374_4564325 or NZ_CP042582_1_4620549_4619653 or NZ_CP042582_1_4635718_4634738 or NZ_CP042582_1_4636791_4635868 or NZ_CP042582_1_4744350_4743346 or NZ_CP042582_1_4811584_4810505 or NZ_CP042582_1_4856798_4857865 or NZ_CP042582_1_5063725_5064807 or NZ_CP042582_1_5165415_5164432 or NZ_CP042582_1_5208249_5207362 or NZ_CP042582_1_5326720_5325800 or NZ_CP042582_1_5802232_5801225

2. ATP phosphohydrolase (disaccharide-importing) (rxn05608_c0), EC 3.6.3.18, 7.5.2.2
   H2O [cytosol] + ATP [cytosol] + Amylotriose [extracellular space] => Phosphate [cytosol] + H+ [cytosol] + ADP [cytosol] + Amylotriose [cytosol]
   Genes: NZ_CP042582_1_1174458_1175522 or NZ_CP042582_1_1185364_1184279 or NZ_CP042582_1_1211355_1210357 or NZ_CP042582_1_1341577_1342521 or NZ_CP042582_1_1493488_1494378 or NZ_CP042582_1_1601578_1600607 or NZ_CP042582_1_1942271_1943182 or NZ_CP042582_1_2163517_2164590 or NZ_CP042582_1_2177406_2176552 or NZ_CP042582_1_2292031_2292870 or NZ_CP042582_1_2459919_2458933 or NZ_CP042582_1_2470477_2471553 or NZ_CP042582_1_2661545_2660535 or NZ_CP042582_1_2958098_2959105 or NZ_CP042582_1_3145321_3144344 or NZ_CP042582_1_3160685_3159648 or NZ_CP042582_1_3239736_3238672 or NZ_CP042582_1_3240836_3239769 or NZ_CP042582_1_3304125_3303001 or NZ_CP042582_1_3392288_3391293 or NZ_CP042582_1_3393399_3392467 or NZ_CP042582_1_3529619_3528546 or NZ_CP042582_1_4065509_4064541 or NZ_CP042582_1_4120733_4121842 or NZ_CP042582_1_4178393_4179442 or NZ_CP042582_1_4565374_4564325 or NZ_CP042582_1_4620549_4619653 or NZ_CP042582_1_4635718_4634738 or NZ_CP042582_1_4636791_4635868 or NZ_CP042582_1_4744350_4743454 or NZ_CP042582_1_4811584_4810505 or NZ_CP042582_1_4856798_4857865 or NZ_CP042582_1_5063725_5064807 or NZ_CP042582_1_5165415_5164432 or NZ_CP042582_1_5185353_5186273 or NZ_CP042582_1_5208249_5207362 or NZ_CP042582_1_5326720_5325800 or NZ_CP042582_1_5802232_5801225
   MetaNetX MNXR101358

3. ATP phosphohydrolase (disaccharide-importing) (rxn10833_c0), EC 3.6.3.18, 7.5.2.2
   H2O [cytosol] + ATP [cytosol] + Maltoheptaose [extracellular space] => Phosphate [cytosol] + H+ [cytosol] + ADP [cytosol] + Maltoheptaose [cytosol]
   Genes: NZ_CP042582_1_1174458_1175522 or NZ_CP042582_1_1185364_1184279 or NZ_CP042582_1_1211355_1210357 or NZ_CP042582_1_1493488_1494378 or NZ_CP042582_1_1601578_1600607 or NZ_CP042582_1_1942271_1943182 or NZ_CP042582_1_2163517_2164590 or NZ_CP042582_1_2177406_2176552 or NZ_CP042582_1_2459919_2458933 or NZ_CP042582_1_2661545_2660535 or NZ_CP042582_1_2958098_2959105 or NZ_CP042582_1_3145321_3144344 or NZ_CP042582_1_3160685_3159648 or NZ_CP042582_1_3239736_3238669 or NZ_CP042582_1_3240836_3239769 or NZ_CP042582_1_3304125_3303001 or NZ_CP042582_1_3392288_3391293 or NZ_CP042582_1_3393399_3392467 or NZ_CP042582_1_3529619_3528546 or NZ_CP042582_1_4065509_4064541 or NZ_CP042582_1_4120733_4121842 or NZ_CP042582_1_4178393_4179442 or NZ_CP042582_1_4565374_4564325 or NZ_CP042582_1_4620549_4619653 or NZ_CP042582_1_4635718_4634738 or NZ_CP042582_1_4636791_4635868 or NZ_CP042582_1_4744350_4743346 or NZ_CP042582_1_4811584_4810505 or NZ_CP042582_1_4856798_4857865 or NZ_CP042582_1_5063725_5064807 or NZ_CP042582_1_5165415_5164432 or NZ_CP042582_1_5208249_5207362 or NZ_CP042582_1_5326720_5325800 or NZ_CP042582_1_5802232_5801225

4. ATP phosphohydrolase (disaccharide-importing) (rxn10839_c0), EC 3.6.3.18
   H2O [cytosol] + ATP [cytosol] + TRHL [extracellular space] => Phosphate [cytosol] + H+ [cytosol] + TRHL [cytosol] + ADP [cytosol]
   Genes: NZ_CP042582_1_1174458_1175522 or NZ_CP042582_1_1185364_1184279 or NZ_CP042582_1_1211355_1210357 or NZ_CP042582_1_1493488_1494378 or NZ_CP042582_1_1601578_1600607 or NZ_CP042582_1_1942271_1943182 or NZ_CP042582_1_2163517_2164590 or NZ_CP042582_1_2177406_2176552 or NZ_CP042582_1_2459919_2458933 or NZ_CP042582_1_2661545_2660535 or NZ_CP042582_1_2958098_2959105 or NZ_CP042582_1_3145321_3144344 or NZ_CP042582_1_3160685_3159648 or NZ_CP042582_1_3239736_3238669 or NZ_CP042582_1_3240836_3239769 or NZ_CP042582_1_3304125_3303001 or NZ_CP042582_1_3392288_3391293 or NZ_CP042582_1_3393399_3392467 or NZ_CP042582_1_3529619_3528546 or NZ_CP042582_1_4065509_4064541 or NZ_CP042582_1_4120733_4121842 or NZ_CP042582_1_4178393_4179442 or NZ_CP042582_1_4565374_4564325 or NZ_CP042582_1_4617207_4615549 or NZ_CP042582_1_4620549_4619653 or NZ_CP042582_1_4635718_4634738 or NZ_CP042582_1_4636791_4635868 or NZ_CP042582_1_4744350_4743346 or NZ_CP042582_1_4811500_4810487 or NZ_CP042582_1_4856798_4857865 or NZ_CP042582_1_5063725_5064807 or NZ_CP042582_1_5165415_5164432 or NZ_CP042582_1_5208249_5207362 or NZ_CP042582_1_5326720_5325800 or NZ_CP042582_1_5802232_5801225

5. ATP phosphohydrolase (disaccharide-importing) (rxn18552_c0), EC 3.6.3.18, 7.5.2.2
   H2O [cytosol] + ATP [cytosol] + Stachyose [extracellular space] => Phosphate [cytosol] + H+ [cytosol] + ADP [cytosol] + Stachyose [cytosol]
   Genes: NZ_CP042582_1_1174458_1175522 or NZ_CP042582_1_1185364_1184279 or NZ_CP042582_1_1211355_1210357 or NZ_CP042582_1_1493488_1494378 or NZ_CP042582_1_1601578_1600607 or NZ_CP042582_1_1942271_1943182 or NZ_CP042582_1_2163517_2164590 or NZ_CP042582_1_2177406_2176552 or NZ_CP042582_1_2459919_2458933 or NZ_CP042582_1_2661545_2660535 or NZ_CP042582_1_2958098_2959105 or NZ_CP042582_1_3145321_3144344 or NZ_CP042582_1_3160685_3159648 or NZ_CP042582_1_3239736_3238669 or NZ_CP042582_1_3240836_3239769 or NZ_CP042582_1_3304125_3303001 or NZ_CP042582_1_3392288_3391293 or NZ_CP042582_1_3393399_3392467 or NZ_CP042582_1_3529619_3528546 or NZ_CP042582_1_4065509_4064541 or NZ_CP042582_1_4120733_4121842 or NZ_CP042582_1_4178393_4179442 or NZ_CP042582_1_4565374_4564325 or NZ_CP042582_1_4620549_4619653 or NZ_CP042582_1_4635718_4634738 or NZ_CP042582_1_4636791_4635868 or NZ_CP042582_1_4744350_4743346 or NZ_CP042582_1_4811584_4810505 or NZ_CP042582_1_4856798_4857865 or NZ_CP042582_1_5063725_5064807 or NZ_CP042582_1_5165415_5164432 or NZ_CP042582_1_5208249_5207362 or NZ_CP042582_1_5326720_5325800 or NZ_CP042582_1_5802232_5801225

6. ATP phosphohydrolase (lbeta-lactose importing) (rxn90005_c0), EC 3.6.3.18, 7.5.2.2
   H2O [cytosol] + ATP [cytosol] + beta-Lactose [extracellular space] => Phosphate [cytosol] + H+ [cytosol] + ADP [cytosol] + beta-Lactose [cytosol]
   Genes: NZ_CP042582_1_1174458_1175522 or NZ_CP042582_1_1185364_1184279 or NZ_CP042582_1_1211355_1210357 or NZ_CP042582_1_1493488_1494378 or NZ_CP042582_1_1601578_1600607 or NZ_CP042582_1_1942271_1943182 or NZ_CP042582_1_2163517_2164590 or NZ_CP042582_1_2177406_2176552 or NZ_CP042582_1_2459919_2458933 or NZ_CP042582_1_2661545_2660535 or NZ_CP042582_1_2958098_2959105 or NZ_CP042582_1_3145321_3144344 or NZ_CP042582_1_3160685_3159648 or NZ_CP042582_1_3239736_3238669 or NZ_CP042582_1_3240836_3239769 or NZ_CP042582_1_3304125_3303001 or NZ_CP042582_1_3392288_3391293 or NZ_CP042582_1_3393399_3392467 or NZ_CP042582_1_3529619_3528546 or NZ_CP042582_1_4065509_4064541 or NZ_CP042582_1_4120733_4121842 or NZ_CP042582_1_4178393_4179442 or NZ_CP042582_1_4565374_4564325 or NZ_CP042582_1_4620549_4619653 or NZ_CP042582_1_4635718_4634738 or NZ_CP042582_1_4636791_4635868 or NZ_CP042582_1_4744350_4743346 or NZ_CP042582_1_4811584_4810505 or NZ_CP042582_1_4856798_4857865 or NZ_CP042582_1_5063725_5064807 or NZ_CP042582_1_5165415_5164432 or NZ_CP042582_1_5208249_5207362 or NZ_CP042582_1_5326720_5325800 or NZ_CP042582_1_5802232_5801225

7. Lacto-N-biose ABC transporter (rxn90009_c0), EC 3.6.3.18, 7.5.2.2
   H2O [cytosol] + ATP [cytosol] + Lacto-N-biose [extracellular space] => Phosphate [cytosol] + H+ [cytosol] + ADP [cytosol] + Lacto-N-biose [cytosol]
   Genes: NZ_CP042582_1_1174458_1175522 or NZ_CP042582_1_1185364_1184279 or NZ_CP042582_1_1211355_1210357 or NZ_CP042582_1_1493488_1494378 or NZ_CP042582_1_1601578_1600607 or NZ_CP042582_1_1942271_1943182 or NZ_CP042582_1_2163517_2164590 or NZ_CP042582_1_2177406_2176552 or NZ_CP042582_1_2459919_2458933 or NZ_CP042582_1_2661545_2660535 or NZ_CP042582_1_2958098_2959105 or NZ_CP042582_1_3145321_3144344 or NZ_CP042582_1_3160685_3159648 or NZ_CP042582_1_3239736_3238669 or NZ_CP042582_1_3240836_3239769 or NZ_CP042582_1_3304125_3303001 or NZ_CP042582_1_3392288_3391293 or NZ_CP042582_1_3393399_3392467 or NZ_CP042582_1_3529619_3528546 or NZ_CP042582_1_4065509_4064541 or NZ_CP042582_1_4120733_4121842 or NZ_CP042582_1_4178393_4179442 or NZ_CP042582_1_4565374_4564325 or NZ_CP042582_1_4620549_4619653 or NZ_CP042582_1_4635718_4634738 or NZ_CP042582_1_4636791_4635868 or NZ_CP042582_1_4744350_4743346 or NZ_CP042582_1_4811584_4810505 or NZ_CP042582_1_4856798_4857865 or NZ_CP042582_1_5063725_5064807 or NZ_CP042582_1_5165415_5164432 or NZ_CP042582_1_5208249_5207362 or NZ_CP042582_1_5326720_5325800 or NZ_CP042582_1_5802232_5801225

Genes: NZ_CP042582_1_1174458_1175522, NZ_CP042582_1_1185364_1184279, NZ_CP042582_1_1211355_1210357, NZ_CP042582_1_1493488_1494378, NZ_CP042582_1_1601578_1600607, NZ_CP042582_1_1942271_1943182, NZ_CP042582_1_2163517_2164590, NZ_CP042582_1_2177406_2176552, NZ_CP042582_1_2459919_2458933, NZ_CP042582_1_2661545_2660535, NZ_CP042582_1_2958098_2959105, NZ_CP042582_1_3145321_3144344, NZ_CP042582_1_3160685_3159648, NZ_CP042582_1_3239736_3238669, NZ_CP042582_1_3240836_3239769, NZ_CP042582_1_3304125_3303001, NZ_CP042582_1_3392288_3391293, NZ_CP042582_1_3393399_3392467, NZ_CP042582_1_3529619_3528546, NZ_CP042582_1_4065509_4064541, NZ_CP042582_1_4120733_4121842, NZ_CP042582_1_4178393_4179442, NZ_CP042582_1_4565374_4564325, NZ_CP042582_1_4620549_4619653, NZ_CP042582_1_4635718_4634738, NZ_CP042582_1_4636791_4635868, NZ_CP042582_1_4744350_4743346, NZ_CP042582_1_4811584_4810505, NZ_CP042582_1_4856798_4857865, NZ_CP042582_1_5063725_5064807, NZ_CP042582_1_5165415_5164432, NZ_CP042582_1_5208249_5207362, NZ_CP042582_1_5326720_5325800, NZ_CP042582_1_5802232_5801225, NZ_CP042582_1_1341577_1342521, NZ_CP042582_1_2292031_2292870, NZ_CP042582_1_2470477_2471553, NZ_CP042582_1_3239736_3238672, NZ_CP042582_1_4744350_4743454, NZ_CP042582_1_5185353_5186273, NZ_CP042582_1_4617207_4615549, NZ_CP042582_1_4811500_4810487